# Protein biosynthesis > ribosome biogenesis > large ribosomal subunit (LSU) > LSU processome > pre-60S ribosomal subunit nuclear assembly > assembly factor (RID3)

Organism: Daucus carota
Source: MapMan bin assignment (PLAZA 5.0)

Genes assigned to this bin (3):
- DCAR_011828
- DCAR_016406
- DCAR_019614

Identifier: 17.1.2.2.1.13
Parent bin: Protein biosynthesis > ribosome biogenesis > large ribosomal subunit (LSU) > LSU processome > pre-60S ribosomal subunit nuclear assembly
